Lipoprotein biosynthesis (signal peptide cleavage) in Chryseobacterium piperi

Class: Protein modification. Proteins placed by automatic annotation (unreviewed entries).

Other members. Genes: lspA (IQ37_09525, A0A086BIK4)
